Alternate Carbon Metabolism in Leptothrix cholodnii SP 6
Subsystem of EMBL GEMs Leptothrix cholodnii SP 6, a genome-scale metabolic model of Leptothrix cholodnii SP 6. It holds 102 reactions and 100 genes.
The model file names no subsystems; reactions are grouped by the subsystem or pathway that their identifiers have in BiGG, VMH, KEGG or MetaCyc, so a group may be only a fragment of its pathway.

1. 2-dehydro-D-gluconate reductase (NADH) (2DGLCNRx)
   H+ + NADH + 2-Dehydro-D-gluconate → D-Gluconate + NAD+  (cytosol)
   Genes: WP_012347016.1

2. Gluconokinase (GNK), EC 2.7.1.12
   ATP + D-Gluconate → 6-Phospho-D-gluconate + ADP + H+  (cytosol)
   Genes: WP_012345364.1

3. 2-dehydro-D-gluconate reductase (NADPH) (2DGLCNRy), EC 1.1.1.215
   H+ + NADPH + 2-Dehydro-D-gluconate → D-Gluconate + NADP+  (cytosol)
   Genes: WP_012347016.1

4. 2hh24dd hydratase (2HH24DDH1)
   H2O + 2-Hydroxyhepta-2-4-dienedioate → 2,4-Dihydroxyhept-2-enedioate  (cytosol)
   Genes: WP_012348347.1

5. 2,4-dihydroxyhept-2-ene-1,7-dioic acid aldolase (DHEDAA), EC 4.1.2.52
   2,4-Dihydroxyhept-2-enedioate → Pyruvate + Succinic semialdehyde  (cytosol)

6. 3-hydroxycinnamate hydroxylase (3HCINNMH), EC 1.14.13.127
   3-hydroxycinnamic acid + H+ + NADH + O2 → 2,3-dihydroxicinnamic acid + H2O + NAD+  (cytosol)
   Genes: WP_012349292.1

7. 2,3-dihydroxycinnamate 1,2-dioxygenase (DHCINDO), EC 1.13.11.16
   2,3-dihydroxicinnamic acid + O2 → H+ + 2-hydroxy-6-ketononatrienedioate  (cytosol)

8. 2-hydroxy-6-ketononotrienedioate hydrolase (HKNTDH), EC 3.7.1.14
   H2O + 2-hydroxy-6-ketononatrienedioate → Fumarate + H+ + 2-Oxopent-4-enoate  (cytosol)
   Genes: WP_012345843.1

9. 2-oxopent-4-enoate hydratase (OP4ENH), EC 4.2.1.80
   H2O + 2-Oxopent-4-enoate → 4-Hydroxy-2-oxopentanoate  (cytosol)
   Genes: WP_012348347.1 or WP_012348348.1

10. 4-hydroxy-2-oxopentanoate aldolase (HOPNTAL), EC 4.1.3.39
   4-Hydroxy-2-oxopentanoate → Acetaldehyde + Pyruvate  (cytosol)
   Genes: WP_012348345.1

11. Aldehyde dehydrogenase (acetaldehyde, NAD) (ALDD2x), EC 1.2.1.5
   Acetaldehyde + H2O + NAD+ → Acetate + 2 H+ + NADH  (cytosol)
   Genes: WP_012345602.1 or WP_012345962.1 or WP_012346150.1 or WP_012347131.1 or WP_012349343.1

12. Aldehyde dehydrogenase (acetaldehyde, NADP) (ALDD2y), EC 1.2.1.5
   Acetaldehyde + H2O + NADP+ → Acetate + 2 H+ + NADPH  (cytosol)
   Genes: WP_012347131.1

13. 3-(3-hydroxy-phenyl)propionate hydroxylase (3HPPPNH), EC 1.14.13.127
   3-(3-hydroxy-phenyl)propionate + H+ + NADH + O2 → 3-(2,3-Dihydroxyphenyl)propanoate + H2O + NAD+  (cytosol)
   Genes: WP_012349292.1

14. 2,3-dihydroxypheylpropionate 1,2-dioxygenase (HPPPNDO), EC 1.13.11.16
   3-(2,3-Dihydroxyphenyl)propanoate + O2 → H+ + 2-Hydroxy-6-oxonona-2,4-diene-1,9-dioate  (cytosol)

15. 2-hydroxy-6-ketonona-2,4-dienedioic acid hydrolase (HKNDDH), EC 3.7.1.14
   H2O + 2-Hydroxy-6-oxonona-2,4-diene-1,9-dioate → H+ + 2-Oxopent-4-enoate + Succinate  (cytosol)
   Genes: WP_012345843.1

16. Arabinose-5-phosphate isomerase (A5PISO), EC 5.3.1.13
   D-Ribulose 5-phosphate ⇌ D-Arabinose 5-phosphate  (cytosol)
   Genes: WP_012345219.1

17. N-acetylmuramate 6-phosphate hydrolase (ACM6PH), EC 4.2.1.126
   N-acetylmuramate 6-phosphate + H2O → N-Acetyl-D-glucosamine 6-phosphate + D-Lactate  (cytosol)

18. N-acetylglucosamine-6-phosphate deacetylase (AGDC), EC 3.5.1.25
   N-Acetyl-D-glucosamine 6-phosphate + H2O → Acetate + D-Glucosamine 6-phosphate  (cytosol)
   Genes: WP_012349210.1

19. N-acetylmannosamine 6-phosphate epimerase (AMANAPEr), EC 5.1.3.9
   N-Acetyl-D-mannosamine 6-phosphate ⇌ N-Acetyl-D-glucosamine 6-phosphate  (cytosol)

20. Alcohol dehydrogenase (glycerol) (ALCD19), EC 1.1.1.72
   D-Glyceraldehyde + H+ + NADH ⇌ Glycerol + NAD+  (cytosol)
   Genes: WP_012348260.1

21. Glycerol kinase (GLYK), EC 2.7.1.30
   ATP + Glycerol → ADP + Glycerol 3-phosphate + H+  (cytosol)
   Genes: WP_012348228.1

22. Glycerol-3-phosphate dehydrogenase (NADP) (G3PD2), EC 1.1.1.94
   Glycerol 3-phosphate + NADP+ ⇌ Dihydroxyacetone phosphate + H+ + NADPH  (cytosol)
   Genes: WP_012348815.1

23. Aldehyde dehydrogenase (phenylacetaldehyde, NAD) (ALDD19xr), EC 1.2.1.5
   H2O + NAD+ + Phenylacetaldehyde ⇌ 2 H+ + NADH + Phenylacetic acid  (cytosol)
   Genes: WP_012345962.1

24. Phenylacetate-CoA ligase (PACCOAL), EC 6.2.1.30
   ATP + CoA + Phenylacetic acid → AMP + Phenylacetyl-CoA + Diphosphate  (cytosol)
   Genes: WP_012347424.1 or WP_012348446.1

25. Ring 1,2-phenylacetyl-CoA epoxidase (NADPH) (PACCOAE)
   H+ + NADPH + O2 + Phenylacetyl-CoA → H2O + NADP+ + Ring 1,2-epoxyphenylacetyl-CoA  (cytosol)
   Genes: WP_012348570.1 and WP_012348572.1 and WP_012348573.1 and WP_012348574.1 and WP_012348575.1

26. Ring 1,2-epoxyphenylacetyl-CoA isomerase (oxepin-CoA forming) (REPHACCOAI)
   Ring 1,2-epoxyphenylacetyl-CoA ⇌ 2-oxepin-2(3H)-ylideneacetyl-CoA  (cytosol)
   Genes: WP_012347426.1

27. Oxepin-CoA hydrolase/ 3-oxo-5,6-dehydrosuberyl-CoA semialdehyde dehydrogenase (NADP+) (OXCOAHDH)
   2-oxepin-2(3H)-ylideneacetyl-CoA + 2 H2O + NADP+ → 3-oxo-5,6-dehydrosuberyl-CoA + 2 H+ + NADPH  (cytosol)
   Genes: WP_012348657.1

28. 3-oxo-5,6-dehydrosuberyl-CoA thiolase (OXDHCOAT), EC 2.3.1.223
   3-oxo-5,6-dehydrosuberyl-CoA + CoA → 2,3-dehydroadipyl-CoA + Acetyl-CoA  (cytosol)

29. 2,3-dehydroadipyl-CoA hydratase (DHACOAH), EC 4.2.1.17
   2,3-dehydroadipyl-CoA + H2O ⇌ (3S)-3-Hydroxyadipyl-CoA  (cytosol)
   Genes: WP_012346027.1 or WP_012348660.1

30. 3-hydroxyadipyl-CoA dehydrogenase (NAD+) (HADPCOADH3), EC 1.1.1.35
   (3S)-3-Hydroxyadipyl-CoA + NAD+ ⇌ H+ + NADH + 3-Oxoadipyl-CoA  (cytosol)

31. Acetyl-CoA:acetoacetyl-CoA transferase (ACACCT), EC 2.8.3.8
   Acetoacetate + Acetyl-CoA → Acetoacetyl-CoA + Acetate  (cytosol)
   Genes: WP_012347511.1 and WP_012347512.1

32. Acetyl-CoA:butyrate-CoA transferase (BUTCT), EC 2.8.3.8
   Acetyl-CoA + Butyrate (n-C4:0) → Acetate + Butanoyl-CoA  (cytosol)
   Genes: (WP_012345867.1 and WP_012347512.1) or (WP_012347511.1 and WP_012347512.1)

33. Acetyl-CoA:hexanoate-CoA transferase (HXCT), EC 2.8.3.8
   Acetyl-CoA + Hexanoate (n-C6:0) → Acetate + Hexanoyl-CoA (n-C6:0CoA)  (cytosol)
   Genes: (WP_012345867.1 and WP_012347512.1) or (WP_012347511.1 and WP_012347512.1)

34. Aldehyde dehydrogenase (propanal, NADP) (ALDD3y)
   H2O + NADP+ + Propanal → 2 H+ + NADPH + Propionate (n-C3:0)  (cytosol)
   Genes: WP_012347131.1

35. Acetate-CoA ligase (ADP-forming) (ACCOAL), EC 6.2.1.13
   ATP + CoA + Propionate (n-C3:0) → ADP + Phosphate + Propanoyl-CoA  (cytosol)
   Genes: WP_012347712.1 or WP_012348074.1

36. Pyruvate synthase (POR3b)
   2-Oxobutanoate + CoA + Ferredoxin (oxidized form 4:2) ⇌ CO2 + H+ + Propanoyl-CoA + Ferredoxin (reduced form 4:2)  (cytosol)

37. 3-methyl-2-oxopentanoate dehydrogenase (ferredoxin) (VOR3b)
   (S)-3-Methyl-2-oxopentanoate + CoA + Ferredoxin (oxidized form 4:2) ⇌ CO2 + H+ + 2-Methylbutanoyl-CoA + Ferredoxin (reduced form 4:2)  (cytosol)

38. Aldehyde dehydrogenase (butanal, NAD) (ALDD4)
   Butanal + H2O + NAD+ → Butyrate (n-C4:0) + 2 H+ + NADH  (cytosol)
   Genes: WP_012345962.1

39. Allantoate amidohydrolase (ALLTAMH), EC 3.5.3.9
   Allantoate + 2 H+ + 2 H2O → CO2 + 2 Ammonium + (-)-Ureidoglycolate  (cytosol)
   Genes: WP_012346130.1

40. N-acetyl-D-mannosamine kinase (AMANK), EC 2.7.1.60
   N-Acetyl-D-mannosamine + ATP → N-Acetyl-D-mannosamine 6-phosphate + ADP + H+  (cytosol)
   Genes: WP_012345510.1

41. L-fucose isomerase (ARABDI), EC 5.3.1.3
   D Arabinose ⇌ D-Ribulose  (cytosol)
   Genes: WP_012346212.1

42. L-arabinose isomerase (ARAI), EC 5.3.1.4
   L-Arabinose ⇌ L-Ribulose  (cytosol)
   Genes: WP_012348208.1

43. L-ribulokinase (L-ribulose) (RBK_L1), EC 2.7.1.16
   ATP + L-Ribulose → ADP + H+ + L-Ribulose 5-phosphate  (cytosol)
   Genes: WP_012345918.1 or WP_012348206.1

44. L-ribulose-phosphate 4-epimerase (RBP4E), EC 5.1.3.4
   L-Ribulose 5-phosphate ⇌ D-Xylulose 5-phosphate  (cytosol)
   Genes: WP_012348207.1

45. 3,5-cyclic-nucleotide phosphodiesterase (CDGUNPD)
   H2O + Cyclic diguanosine monophosphate → H+ + 5-Phosphoguanylyl(3->5)guanosine  (cytosol)
   Genes: WP_012345267.1 or WP_012345319.1 or WP_012346376.1 or WP_012346645.1 or WP_012347473.1 or WP_012347736.1 or WP_012347742.1 or WP_012348029.1 or WP_012348300.1 or WP_012349303.1 or WP_012349330.1

46. 2-dehydro-3-deoxygluconokinase (DDGLK), EC 2.7.1.45
   2-Dehydro-3-deoxy-D-gluconate + ATP → 2-Dehydro-3-deoxy-D-gluconate 6-phosphate + ADP + H+  (cytosol)
   Genes: WP_012347498.1

47. Beta-fructofuranosidase (FFSD), EC 3.2.1.26
   H2O + Sucrose 6-phosphate → D-Fructose + D-Glucose 6-phosphate  (cytosol)
   Genes: WP_012348302.1

48. Hexokinase (D-fructose:ATP) (HEX7), EC 2.7.1.4
   ATP + D-Fructose → ADP + D-Fructose 6-phosphate + H+  (cytosol)
   Genes: WP_012347246.1

49. Phosphoglucomutase (PGMT), EC 5.4.2.5
   D-Glucose 1-phosphate ⇌ D-Glucose 6-phosphate  (cytosol)
   Genes: WP_012345578.1 or WP_012346793.1

50. Galactarate dehydratase (GALCTD), EC 4.2.1.42
   D-Galactarate → 5-Dehydro-4-deoxy-D-glucarate + H2O  (cytosol)
   Genes: WP_012347505.1

51. 5-dehydro-4-deoxyglucarate aldolase (GLCRAL), EC 4.1.2.20
   5-Dehydro-4-deoxy-D-glucarate → 2-Hydroxy-3-oxopropanoate + Pyruvate  (cytosol)
   Genes: WP_012346153.1

52. Hydroxypyruvate isomerase (HPYRI), EC 5.3.1.22
   Hydroxypyruvate ⇌ 2-Hydroxy-3-oxopropanoate  (cytosol)
   Genes: WP_012346165.1 or WP_012347432.1

53. Tartronate semialdehyde reductase (TRSARr), EC 1.1.1.60
   2-Hydroxy-3-oxopropanoate + H+ + NADH ⇌ (R)-Glycerate + NAD+  (cytosol)
   Genes: WP_012346164.1 or WP_012346664.1

54. A-galactosidase (melibiose) (GALS3), EC 3.2.1.22
   H2O + Melibiose → D-Galactose + D-Glucose  (cytosol)
   Genes: WP_012348222.1 or WP_012348244.1 or WP_012348251.1

55. Galactokinase (GALKr), EC 2.7.1.6
   ATP + D-Galactose ⇌ ADP + Alpha-D-Galactose 1-phosphate + H+  (cytosol)
   Genes: WP_012348254.1

56. UDPglucose--hexose-1-phosphate uridylyltransferase (UGLT), EC 2.7.7.12
   Alpha-D-Galactose 1-phosphate + UDPglucose ⇌ D-Glucose 1-phosphate + UDPgalactose  (cytosol)
   Genes: WP_012348253.1

57. UDPglucose 4-epimerase (UDPG4E), EC 5.1.3.2
   UDPglucose ⇌ UDPgalactose  (cytosol)
   Genes: WP_012346424.1 or WP_012348252.1 or WP_012349007.1

58. Glucarate dehydratase (GLCRD), EC 4.2.1.40
   D-Glucarate → 5-Dehydro-4-deoxy-D-glucarate + H2O  (cytosol)
   Genes: WP_012346149.1

59. Hydroxypyruvate reductase (NADH) (HPYRRx), EC 1.1.1.81
   H+ + Hydroxypyruvate + NADH → (R)-Glycerate + NAD+  (cytosol)
   Genes: WP_012345754.1 or WP_012347016.1

60. Hydroxypyruvate reductase (NADPH) (HPYRRy), EC 1.1.1.81
   H+ + Hydroxypyruvate + NADPH → (R)-Glycerate + NADP+  (cytosol)
   Genes: WP_012347016.1

61. Ketoinositol reductase (INOSR)
   Myo-Inositol + NADP+ ⇌ H+ + NADPH + 2-Inosose  (cytosol)
   Genes: WP_012345872.1 or WP_012345874.1

62. B-galactosidase (LACZ), EC 3.2.1.23
   H2O + Lactose → D-Galactose + D-Glucose  (cytosol)
   Genes: WP_012348250.1

63. Lactaldehyde dehydrogenase (LCADi), EC 1.2.1.22
   H2O + L-Lactaldehyde + NAD+ → 2 H+ + L-Lactate + NADH  (cytosol)
   Genes: WP_012345962.1 or WP_012347131.1 or WP_012348260.1

64. Lacaldehyde reductase (S-propane-1,2-diol forming) (LCARS), EC 1.1.1.77
   H+ + L-Lactaldehyde + NADH ⇌ (S)-Propane-1,2-diol + NAD+  (cytosol)
   Genes: WP_012345871.1

65. Malate decarboxylating oxidoreductase (decarboxylating) (MALDDH), EC 1.1.1.83
   D-Malate + NAD+ → CO2 + NADH + Pyruvate  (cytosol)
   Genes: WP_012348008.1 or WP_012348182.1

66. 2-methylcitrate dehydratase (MCITD), EC 4.2.1.79
   2-Methylcitrate → Cis-2-Methylaconitate + H2O  (cytosol)

67. 2-methylisocitrate dehydratase (MICITDr), EC 4.2.1.99
   Cis-2-Methylaconitate + H2O ⇌ Methylisocitrate  (cytosol)
   Genes: WP_012347730.1

68. Methylmalonyl-CoA mutase (MMM)
   Succinyl-CoA → (S)-Methylmalonyl-CoA  (cytosol)
   Genes: WP_012347718.1

69. Methylmalonyl-CoA decarboxylase (MMCD), EC 4.1.1.9
   H+ + (S)-Methylmalonyl-CoA → CO2 + Propanoyl-CoA  (cytosol)
   Genes: WP_012347482.1

70. Methylmalonyl-CoA epimerase (MME), EC 5.1.99.1
   (R)-Methylmalonyl-CoA ⇌ (S)-Methylmalonyl-CoA  (cytosol)
   Genes: WP_012345783.1

71. Methylmalonyl-CoA mutase (MMM2), EC 5.4.99.2
   Succinyl-CoA → (R)-Methylmalonyl-CoA  (cytosol)
   Genes: WP_012347718.1

72. Phosphoglycolate phosphatase (PGLYCP), EC 3.1.3.18
   2-Phosphoglycolate + H2O → Glycolate + Phosphate  (cytosol)
   Genes: WP_012348898.1

73. Glycolate oxidase (GLYCTO2)
   Glycolate + Ubiquinone-8 → Glyoxylate + Ubiquinol-8  (cytosol)
   Genes: (WP_012348264.1 and WP_012348265.1) or (WP_012348263.1 and WP_012348264.1 and WP_012348265.1)

74. Glycolate oxidase (GLYCTO3)
   Glycolate + Menaquinone 8 → Glyoxylate + Menaquinol 8  (cytosol)
   Genes: (WP_012348264.1 and WP_012348265.1) or (WP_012348263.1 and WP_012348264.1 and WP_012348265.1)

75. Glycolate oxidase (GLYCTO4)
   2-Demethylmenaquinone 8 + Glycolate → 2-Demethylmenaquinol 8 + Glyoxylate  (cytosol)
   Genes: (WP_012348264.1 and WP_012348265.1) or (WP_012348263.1 and WP_012348264.1 and WP_012348265.1)

76. Phosphomannomutase (PMANM), EC 5.4.2.8
   D-Mannose 1-phosphate ⇌ D-Mannose 6-phosphate  (cytosol)
   Genes: WP_012347464.1

77. Phosphopentomutase (PPM), EC 5.4.2, 5.4.2.2, 5.4.2.7
   Alpha-D-Ribose 1-phosphate ⇌ Alpha-D-Ribose 5-phosphate  (cytosol)
   Genes: WP_012346916.1

78. Ribokinase (RBK), EC 2.7.1.15
   ATP + D-Ribose → ADP + H+ + Alpha-D-Ribose 5-phosphate  (cytosol)

79. Sucrose hydrolyzing enzyme (SUCR), EC 3.2.1.48
   H2O + Sucrose → D-Fructose + D-Glucose  (cytosol)
   Genes: WP_012348302.1 or WP_012348328.1

80. Taurine dioxygenase (TAUDO), EC 1.14.11.17
   2-Oxoglutarate + O2 + Taurine → Aminoacetaldehyde + CO2 + H+ + Sulfite + Succinate  (cytosol)
   Genes: WP_043705166.1

81. Trehalose-6-phosphate hydrolase (TRE6PH), EC 3.2.1.93
   H2O + Alpha,alpha'-Trehalose 6-phosphate → D-Glucose 6-phosphate + D-Glucose  (cytosol)
   Genes: WP_012348328.1 or WP_012348331.1

82. Trehalose-phosphatase (TRE6PP), EC 3.1.3.12
   H2O + Alpha,alpha'-Trehalose 6-phosphate → Phosphate + Trehalose  (cytosol)
   Genes: WP_012347817.1

83. Maltose trehalose isomerase (MTI), EC 5.4.99.16
   Trehalose ⇌ Maltose  (cytosol)
   Genes: WP_012348327.1

84. Amylomaltase (maltotriose) (AMALT1), EC 2.4.1.25
   Maltose + Maltotriose → D-Glucose + Maltotetraose  (cytosol)
   Genes: WP_012348896.1

85. Amylomaltase (maltotetraose) (AMALT2), EC 2.4.1.25
   Maltose + Maltotetraose → D-Glucose + Maltopentaose  (cytosol)
   Genes: WP_012348896.1

86. Amylomaltase (maltopentaose) (AMALT3), EC 2.4.1.25
   Maltose + Maltopentaose → D-Glucose + Maltohexaose  (cytosol)
   Genes: WP_012348896.1

87. Amylomaltase (maltohexaose) (AMALT4), EC 2.4.1.25
   Maltose + Maltohexaose → D-Glucose + Maltoheptaose  (cytosol)
   Genes: WP_012348896.1

88. Maltodextrin glucosidase (maltoheptaose) (MLTG5), EC 3.2.1.20
   H2O + Maltoheptaose → D-Glucose + Maltohexaose  (cytosol)
   Genes: WP_012348222.1 or WP_012348328.1

89. Maltodextrin glucosidase (maltohexaose) (MLTG4), EC 3.2.1.20
   H2O + Maltohexaose → D-Glucose + Maltopentaose  (cytosol)
   Genes: WP_012348222.1 or WP_012348328.1

90. Maltodextrin glucosidase (maltopentaose) (MLTG3), EC 3.2.1.74
   H2O + Maltopentaose → D-Glucose + Maltotetraose  (cytosol)
   Genes: WP_012348222.1 or WP_012348328.1

91. Maltodextrin glucosidase (maltotetraose) (MLTG2)
   H2O + Maltotetraose → D-Glucose + Maltotriose  (cytosol)
   Genes: WP_012348222.1 or WP_012348328.1

92. Maltodextrin glucosidase (maltotriose) (MLTG1), EC 3.2.1.20
   H2O + Maltotriose → D-Glucose + Maltose  (cytosol)
   Genes: WP_012348222.1 or WP_012348328.1

93. Xylose isomerase (XYLI1), EC 5.3.1.5
   D-Xylose ⇌ D-Xylulose  (cytosol)

94. Xylulokinase (XYLK), EC 2.7.1.17
   ATP + D-Xylulose → ADP + H+ + D-Xylulose 5-phosphate  (cytosol)
   Genes: WP_012345169.1 or WP_012348206.1

95. L-xylulokinase (XYLK2), EC 2.7.1.53
   ATP + L-Xylulose → ADP + H+ + L-Xylulose 5-phosphate  (cytosol)
   Genes: WP_012348206.1

96. L-xylulose 5-phosphate 3-epimerase (X5PL3E), EC 5.1.3.22
   L-Xylulose 5-phosphate → L-Ribulose 5-phosphate  (cytosol)
   Genes: WP_012348207.1

97. Formyl-CoA Transferase (FORCT), EC 2.8.3.16
   Formyl-CoA + Oxalate ⇌ Formate + Oxalyl-CoA  (cytosol)
   Genes: WP_012345880.1 or WP_012347437.1

98. Oxalyl-CoA decarboxylase (OXCDC), EC 4.1.1.8
   H+ + Oxalyl-CoA → CO2 + Formyl-CoA  (cytosol)

99. Gamma-glutamyl-gamma aminobutyric acid dehydrogenase (GGGABADr), EC 1.2.1.-
   Gamma-glutamyl-gamma-butyraldehyde + H2O + NADP+ ⇌ Gamma-glutamyl-gamma aminobutyric acid + 2 H+ + NADPH  (cytosol)
   Genes: WP_012345962.1

100. Gamma-glutamyl-gamma-aminobutyric acid hydrolase (GGGABAH), EC 3.5.1.94
   Gamma-glutamyl-gamma aminobutyric acid + H2O → 4-Aminobutanoate + L-Glutamate  (cytosol)
   Genes: WP_012346768.1

101. Gamma glutamyl putrescine synthase (GGPTRCS), EC 6.3.1.11
   ATP + L-Glutamate + Putrescine → ADP + Gamma-glutamyl-putrescine + H+ + Phosphate  (cytosol)
   Genes: WP_012346767.1

102. Gamma glutamyl putrescine oxidase (GGPTRCO)
   Gamma-glutamyl-putrescine + H2O + O2 → Gamma-glutamyl-gamma-butyraldehyde + Hydrogen peroxide + Ammonium  (cytosol)
   Genes: WP_012346769.1